Organism: Lipingzhangella halophila. Proteins placed by automatic annotation (unreviewed entries).

Sub-pathway: UMP from uracil
Step 1 of 1: uracil phosphoribosyltransferase (EC 2.4.2.9). Genes: upp (F4561_006280, A0A7W7W655)
  UMP + diphosphate = 5-phospho-alpha-D-ribose 1-diphosphate + uracil [RHEA:13017]

Pathway: UMP biosynthesis via salvage pathway (pyrimidine metabolism) in Lipingzhangella halophila.
